Organism: Mus musculus (translated from human by orthology)
Evidence: text mining, prediction, high-throughput screens or automatic expansion of pathway diagrams; not curated as such by hand

Text-mined or predicted regulation:
Pou4f2 (POU domain, class 4, transcription factor 2) represses transcription of [this gene product] [GEREDB; PMID 7852360, 8537352, 8662774, 8735273, 9223099]
[this gene product] ([this gene product]) induces transcription of [this gene product] [ExTRI; PMID 12441296, 8989239]
Tfap2d (Transcription factor AP-2-delta) induces transcription of [this gene product] [ExTRI; PMID 18924234]
Transcription factors without a cited paper, each regulates transcription of [this gene product]: Ctbp2, Suz12, Tcf12 [ENCODE-proximal]; Ctcf, E2f4, Egr1, Foxa1, Hnf4a [PAZAR, DoRothEA confidence D]; Erg, Fli1 [RegNetwork, TRED, DoRothEA confidence D]; Mbd2, Pax6, Pcgf2 [ReMap, DoRothEA confidence D]

Target: Pou4f1
Identifier: P17208
Protein name: POU domain, class 4, transcription factor 1